Target: Cd79b
Organism: Mus musculus (translated from human by orthology)
Evidence: text mining, prediction, high-throughput screens or automatic expansion of pathway diagrams; not curated as such by hand
Identifier: P15530
Protein name: B-cell antigen receptor complex-associated protein beta chain

Text-mined or predicted regulation:
1. Signalling regulators without a cited paper, each acts on Cd79b: Fer, Src [Li2012]
2. Ebf1 (Transcription factor COE1) induces transcription of Cd79b [ENCODE-distal, ENCODE-proximal, ExTRI, GEREDB; PMID 9858563]
3. Tcf3 induces transcription of Cd79b [ExTRI; PMID 11994467]
4. Transcription factors without a cited paper, each regulates transcription of Cd79b: Bcl11a, Chd2, Ctcf, E2f6, Ep300, Jund, Max, Polr3a, Sp1, Spi1, Tcf12, Yy1, Zeb1 [ENCODE-distal]; Cebpa [PAZAR, DoRothEA confidence D]; Ets1, Pou2f1 [RegNetwork, TRED, DoRothEA confidence D]
5. Phosphorylation at Tyr195 by Fer [Li2012]; Src [Li2012]; Blk [Reactome]
6. Phosphorylation at Tyr206 by Fer [Li2012]; Src [Li2012]; Blk [Reactome]